Valine, leucine and isoleucine degradation - Arthrobacter polaris
KEGG pathway apoa00280
Organism: Arthrobacter polaris (Prokaryotes > Bacteria > Actinomycetota > Arthrobacter)
Projected from a reference pathway through KEGG orthologs, so not all of it need apply to this organism.
Only part of this genome's gene assignments is listed here.
Class: Metabolism > Amino acid metabolism

Leucine degradation, leucine => acetoacetate + acetyl-CoA (module M00036, partly present)
(1) L-Leucine <=> 4-Methyl-2-oxopentanoate. L-Leucine + 2-Oxoglutarate <=> 4-Methyl-2-oxopentanoate + L-Glutamate (R01090, EC 2.6.1.42). Catalysed by branched-chain amino acid aminotransferase: J0916_09150.
(2) 4-Methyl-2-oxopentanoate + Enzyme N6-(lipoyl)lysine => [Dihydrolipoyllysine-residue (2-methylpropanoyl)transferase] S-(3-methylbutanoyl)dihydrolipoyllysine. 4-Methyl-2-oxopentanoate + Thiamin diphosphate <=> 3-Methyl-1-hydroxybutyl-ThPP + CO2 (R07601, EC 1.2.4.4). Catalysed by 2-oxoisovalerate dehydrogenase E1 component subunit alpha: pdhA (J0916_03505), J0916_12960, pdhA (J0916_15240); 2-oxoisovalerate dehydrogenase E1 component subunit beta: J0916_03510, J0916_12955, J0916_15245. Then: 3-Methyl-1-hydroxybutyl-ThPP + Enzyme N6-(lipoyl)lysine <=> [Dihydrolipoyllysine-residue (2-methylpropanoyl)transferase] S-(3-methylbutanoyl)dihydrolipoyllysine + Thiamin diphosphate (R07602, EC 1.2.4.4). Catalysed by 2-oxoisovalerate dehydrogenase E1 component subunit alpha: pdhA, J0916_12960; 2-oxoisovalerate dehydrogenase E1 component subunit beta: J0916_03510, J0916_12955, J0916_15245.
(3) [Dihydrolipoyllysine-residue (2-methylpropanoyl)transferase] S-(3-methylbutanoyl)dihydrolipoyllysine => 3-Methylbutanoyl-CoA + Enzyme N6-(dihydrolipoyl)lysine. 3-Methylbutanoyl-CoA + Enzyme N6-(dihydrolipoyl)lysine <=> CoA + [Dihydrolipoyllysine-residue (2-methylpropanoyl)transferase] S-(3-methylbutanoyl)dihydrolipoyllysine (R04097, EC 2.3.1.168). Catalysed by 2-oxoisovalerate dehydrogenase E2 component (dihydrolipoyl transacylase): J0916_03515, J0916_12950, J0916_15250.
(4) Enzyme N6-(dihydrolipoyl)lysine => Enzyme N6-(lipoyl)lysine. Enzyme N6-(dihydrolipoyl)lysine + NAD+ <=> Enzyme N6-(lipoyl)lysine + NADH + H+ (R07618, EC 1.8.1.4). Catalysed by dihydrolipoyl dehydrogenase: lpdA (J0916_04745).
(5) From the product of step 3: 3-Methylbutanoyl-CoA => 3-Methylcrotonyl-CoA. 3-Methylbutanoyl-CoA + FAD <=> 3-Methylcrotonyl-CoA + FADH2 (R04095, EC 1.3.8.7). Catalysed by acyl-CoA dehydrogenase: J0916_02880, J0916_10685, J0916_16215.
(6) 3-Methylcrotonyl-CoA => 3-Methylglutaconyl-CoA. ATP + 3-Methylcrotonyl-CoA + HCO3- <=> ADP + Orthophosphate + 3-Methylglutaconyl-CoA (R04138, EC 6.4.1.4). Catalysed by 3-methylcrotonyl-CoA carboxylase alpha subunit: J0916_03530; 3-methylcrotonyl-CoA carboxylase beta subunit: J0916_03525.
(7) 3-Methylglutaconyl-CoA <=> (S)-3-Hydroxy-3-methylglutaryl-CoA. Reaction R02085.
(8) (S)-3-Hydroxy-3-methylglutaryl-CoA => Acetoacetate. Reaction R01360.

Further reactions
- Propanoyl-CoA => (S)-Methylmalonyl-CoA. ATP + Propanoyl-CoA + HCO3- <=> ADP + Orthophosphate + (S)-Methylmalonyl-CoA (R01859, EC 6.4.1.3). Catalysed by acetyl-CoA/propionyl-CoA/long-chain acyl-CoA carboxylase, biotin carboxylase, biotin carboxyl carrier protein: J0916_02715; propionyl-CoA/long-chain acyl-CoA carboxylase carboxyl transferase subunit: J0916_02920.
- 3-Methyl-2-oxobutanoic acid + Thiamin diphosphate => 2-Methyl-1-hydroxypropyl-ThPP. 3-Methyl-2-oxobutanoic acid + Thiamin diphosphate <=> 2-Methyl-1-hydroxypropyl-ThPP + CO2 (R07599, EC 1.2.4.4). Catalysed by 2-oxoisovalerate dehydrogenase E1 component subunit alpha: pdhA, J0916_12960; 2-oxoisovalerate dehydrogenase E1 component subunit beta: J0916_03510, J0916_12955, J0916_15245.
- 2-Methyl-1-hydroxypropyl-ThPP + Enzyme N6-(lipoyl)lysine <=> [Dihydrolipoyllysine-residue (2-methylpropanoyl)transferase] S-(2-methylpropanoyl)dihydrolipoyllysine + Thiamin diphosphate (R07600, EC 1.2.4.4). Catalysed by 2-oxoisovalerate dehydrogenase E1 component subunit alpha: pdhA, J0916_12960; 2-oxoisovalerate dehydrogenase E1 component subunit beta: J0916_03510, J0916_12955, J0916_15245.
- (S)-3-Methyl-2-oxopentanoic acid + Thiamin diphosphate => 2-Methyl-1-hydroxybutyl-ThPP. (S)-3-Methyl-2-oxopentanoic acid + Thiamin diphosphate <=> 2-Methyl-1-hydroxybutyl-ThPP + CO2 (R07603, EC 1.2.4.4). Catalysed by 2-oxoisovalerate dehydrogenase E1 component subunit alpha: pdhA, J0916_12960; 2-oxoisovalerate dehydrogenase E1 component subunit beta: J0916_03510, J0916_12955, J0916_15245.
- Enzyme N6-(lipoyl)lysine + 2-Methyl-1-hydroxybutyl-ThPP => [Dihydrolipoyllysine-residue (2-methylpropanoyl)transferase] S-(2-methylbutanoyl)dihydrolipoyllysine + Thiamin diphosphate. 2-Methyl-1-hydroxybutyl-ThPP + Enzyme N6-(lipoyl)lysine <=> [Dihydrolipoyllysine-residue (2-methylpropanoyl)transferase] S-(2-methylbutanoyl)dihydrolipoyllysine + Thiamin diphosphate (R07604, EC 1.2.4.4). Catalysed by 2-oxoisovalerate dehydrogenase E1 component subunit alpha: pdhA, J0916_12960; 2-oxoisovalerate dehydrogenase E1 component subunit beta: J0916_03510, J0916_12955, J0916_15245.
- [Dihydrolipoyllysine-residue (2-methylpropanoyl)transferase] S-(2-methylbutanoyl)dihydrolipoyllysine => (S)-2-Methylbutanoyl-CoA + Enzyme N6-(dihydrolipoyl)lysine. (S)-2-Methylbutanoyl-CoA + Enzyme N6-(dihydrolipoyl)lysine <=> CoA + [Dihydrolipoyllysine-residue (2-methylpropanoyl)transferase] S-(2-methylbutanoyl)dihydrolipoyllysine (R03174, EC 2.3.1.168). Catalysed by 2-oxoisovalerate dehydrogenase E2 component (dihydrolipoyl transacylase): J0916_03515, J0916_12950, J0916_15250.
- (S)-2-Methylbutanoyl-CoA => 2-Methylbut-2-enoyl-CoA. (S)-2-Methylbutanoyl-CoA + Acceptor <=> 2-Methylbut-2-enoyl-CoA + Reduced acceptor (R03172, EC 1.3.8.5, 1.3.8.7). Catalysed by acyl-CoA dehydrogenase: J0916_02880, J0916_10685, J0916_16215; short-chain 2-methylacyl-CoA dehydrogenase: J0916_03535.
- 2-Methylacetoacetyl-CoA => Propanoyl-CoA + Acetyl-CoA. Propanoyl-CoA + Acetyl-CoA <=> CoA + 2-Methylacetoacetyl-CoA (R00927, EC 2.3.1.16). Catalysed by acetyl-CoA acyltransferase: J0916_04940, J0916_10405.
- Acetyl-CoA <=> Acetoacetyl-CoA. 2 Acetyl-CoA <=> CoA + Acetoacetyl-CoA (R00238, EC 2.3.1.16, 2.3.1.9). Catalysed by acetyl-CoA C-acetyltransferase: J0916_06710, J0916_06850, J0916_10680, J0916_12285; acetyl-CoA acyltransferase: J0916_04940, J0916_10405.
- [Dihydrolipoyllysine-residue (2-methylpropanoyl)transferase] S-(2-methylpropanoyl)dihydrolipoyllysine => 2-Methylpropanoyl-CoA + Enzyme N6-(dihydrolipoyl)lysine. 2-Methylpropanoyl-CoA + Enzyme N6-(dihydrolipoyl)lysine <=> CoA + [Dihydrolipoyllysine-residue (2-methylpropanoyl)transferase] S-(2-methylpropanoyl)dihydrolipoyllysine (R02662, EC 2.3.1.168). Catalysed by 2-oxoisovalerate dehydrogenase E2 component (dihydrolipoyl transacylase): J0916_03515, J0916_12950, J0916_15250.
- 2-Methylpropanoyl-CoA => 2-Methylprop-2-enoyl-CoA. 2-Methylpropanoyl-CoA + Acceptor <=> 2-Methylprop-2-enoyl-CoA + Reduced acceptor (R02661, EC 1.3.8.5, 1.3.8.7). Catalysed by acyl-CoA dehydrogenase: J0916_02880, J0916_10685, J0916_16215; short-chain 2-methylacyl-CoA dehydrogenase: J0916_03535.
- (S)-3-Hydroxyisobutyrate <=> (S)-Methylmalonate semialdehyde. (S)-3-Hydroxyisobutyrate + NAD+ <=> (S)-Methylmalonate semialdehyde + NADH + H+ (R05066, EC 1.1.1.31). Catalysed by 3-hydroxyisobutyrate dehydrogenase: mmsB (J0916_10625).
- (S)-Methylmalonate semialdehyde => Methylmalonate. (S)-Methylmalonate semialdehyde + NAD+ + H2O <=> Methylmalonate + NADH + H+ (R03869, EC 1.2.1.3). Catalysed by aldehyde dehydrogenase (NAD+): J0916_01090, J0916_07875, J0916_16665.
- Acetoacetate <=> Acetoacetyl-CoA. Succinyl-CoA + Acetoacetate <=> Succinate + Acetoacetyl-CoA (R00410, EC 2.8.3.5). Catalysed by 3-oxoacid CoA-transferase subunit B: J0916_03545.
- L-Valine <=> 3-Methyl-2-oxobutanoic acid. L-Valine + 2-Oxoglutarate <=> 3-Methyl-2-oxobutanoic acid + L-Glutamate (R01214, EC 2.6.1.42). Catalysed by branched-chain amino acid aminotransferase: J0916_09150.
- 2-Methyl-3-oxopropanoate => Propanoyl-CoA. 2-Methyl-3-oxopropanoate + CoA + NAD+ <=> Propanoyl-CoA + CO2 + NADH + H+ (R00922, EC 1.2.1.27). Catalysed by malonate-semialdehyde dehydrogenase (acetylating) / methylmalonate-semialdehyde dehydrogenase: J0916_07205.
- L-Isoleucine <=> (S)-3-Methyl-2-oxopentanoic acid. L-Isoleucine + 2-Oxoglutarate <=> (S)-3-Methyl-2-oxopentanoic acid + L-Glutamate (R02199, EC 2.6.1.42). Catalysed by branched-chain amino acid aminotransferase: J0916_09150.
- L-3-Aminoisobutanoate <=> (S)-Methylmalonate semialdehyde. L-3-Aminoisobutanoate + 2-Oxoglutarate <=> (S)-Methylmalonate semialdehyde + L-Glutamate (R04188, EC 2.6.1.22). Catalysed by 4-aminobutyrate aminotransferase / (S)-3-amino-2-methylpropionate transaminase / 5-aminovalerate transaminase: J0916_08295, gabT (J0916_12735).
